Organism: Natronorubrum bangense JCM 10635. Proteins placed by automatic annotation (unreviewed entries).

Sub-pathway: acetate and pyruvate from L-glutamate
Step 1 of 4: methylaspartate mutase (EC 5.4.99.1). Genes: glmS (C494_02676, L9WRI4), glmS (C494_01512, L9WRY8), glmE (C494_01507, L9WSK5)
  (2S,3S)-3-methyl-L-aspartate = L-glutamate [RHEA:12857]
Step 2 of 4: methylaspartate ammonia-lyase (EC 4.3.1.2). Genes: C494_01502 (L9WRT7)
  (2S,3S)-3-methyl-L-aspartate = mesaconate + NH4(+) [RHEA:12829]

Pathway: L-glutamate degradation via mesaconate pathway (amino-acid degradation) in Natronorubrum bangense JCM 10635.
